Glycolysis in Streptococcus equi subsp. equi 4047

Class: Carbohydrate degradation. Proteins placed by automatic annotation (unreviewed entries).

Sub-pathway: D-glyceraldehyde 3-phosphate and glycerone phosphate from D-glucose
Step 2 of 4: glucose-6-phosphate isomerase (EC 5.3.1.9). Genes: pgi (SEQ_0287, C0M6H9)
  alpha-D-glucose 6-phosphate = beta-D-fructose 6-phosphate [RHEA:11816]

Sub-pathway: D-glyceraldehyde 3-phosphate from glycerone phosphate
Step 1 of 1: triose-phosphate isomerase (EC 5.3.1.1). Genes: tpiA (SEQ_1503, C0M6S6)
  D-glyceraldehyde 3-phosphate = dihydroxyacetone phosphate [RHEA:18585]

Sub-pathway: pyruvate from D-glyceraldehyde 3-phosphate
Step 5 of 5: pyruvate kinase (EC 2.7.1.40). Genes: SEQ_1012 (C0M8V7)
  pyruvate + ATP = phosphoenolpyruvate + ADP + H(+) [RHEA:18157]
